Protoheme biosynthesis in Polaribacter vadi

Class: Porphyrin-containing compound metabolism. Proteins placed by automatic annotation (unreviewed entries).

Sub-pathway: protoheme from protoporphyrin-IX
Step 1 of 1: protoporphyrin ferrochelatase (EC 4.98.1.1); coproporphyrin ferrochelatase (EC 4.99.1.9). Genes: hemH (LPB3_07760, A0A1B8TXE3)
  heme b + 2 H(+) = protoporphyrin IX + Fe(2+) [RHEA:22584]
  Fe-coproporphyrin III + 2 H(+) = coproporphyrin III + Fe(2+) [RHEA:49572]
